Molybdopterin biosynthesis in Caulobacter vibrioides NA1000

Class: Cofactor biosynthesis. Proteins placed by automatic annotation (unreviewed entries).

Member: molybdopterin synthase (EC 2.8.1.12). Genes: moaE (CCNA_00016, A0A0H3C497)
  2 [molybdopterin-synthase sulfur-carrier protein]-C-terminal-Gly-aminoethanethioate + cyclic pyranopterin phosphate + H2O = molybdopterin + 2 [molybdopterin-synthase sulfur-carrier protein]-C-terminal Gly-Gly + 2 H(+) [RHEA:26333]
Member: molybdopterin molybdotransferase (EC 2.10.1.1). Genes: CCNA_03315 (A0A0H3CCZ0)
  adenylyl-molybdopterin + molybdate = Mo-molybdopterin + AMP + H(+) [RHEA:35047]
Member: GTP 3',8-cyclase (EC 4.1.99.22). Genes: moaA (CCNA_00018, A0A0H3C5R8)
  GTP + AH2 + S-adenosyl-L-methionine = (8S)-3',8-cyclo-7,8-dihydroguanosine 5'-triphosphate + 5'-deoxyadenosine + L-methionine + A + H(+) [RHEA:49576]
Other members. Genes: moaB (CCNA_00015, A0A0H3C3L0)
